One subsystem of EMBL GEMs Streptomyces glauciniger CGMCC 4 1858, a genome-scale metabolic model of Streptomyces glauciniger CGMCC 4 1858: 134 reactions and 92 genes.
The model file names no subsystems; reactions are grouped by the subsystem or pathway that their identifiers have in BiGG, VMH, KEGG or MetaCyc, so a group may be only a fragment of its pathway.

reaction | equation | compartment | EC | gene rule | PMID
1,2 diacylglycerol transport via flipping (periplasm to cytoplasm, n-C12:0) | 1,2-Diacyl-sn-glycerol (didodecanoyl, n-C12:0) [periplasm] → 1,2-Diacyl-sn-glycerol (didodecanoyl, n-C12:0) [cytosol] | several | - | - | -
1,2 diacylglycerol transport via flipping (periplasm to cytoplasm, n-C14:1) | 1,2-Diacyl-sn-glycerol (ditetradec-7-enoyl, n-C14:1) [periplasm] → 1,2-Diacyl-sn-glycerol (ditetradec-7-enoyl, n-C14:1) [cytosol] | several | - | - | -
1,2 diacylglycerol transport via flipping (periplasm to cytoplasm, n-C16:0) | 1,2-Diacyl-sn-glycerol (dihexadecanoyl, n-C16:0) [periplasm] → 1,2-Diacyl-sn-glycerol (dihexadecanoyl, n-C16:0) [cytosol] | several | - | - | -
1,2 diacylglycerol transport via flipping (periplasm to cytoplasm, n-C16:1) | 1,2-Diacyl-sn-glycerol (dihexadec-9-enoyl, n-C16:1) [periplasm] → 1,2-Diacyl-sn-glycerol (dihexadec-9-enoyl, n-C16:1) [cytosol] | several | - | - | -
2-Acyl-sn-glycero-3-phosphoethanolamine (n-C14:0) transporter via facilitated diffusion (periplasm) | 2-Acyl-sn-glycero-3-phosphoethanolamine (n-C14:0) [periplasm] → 2-Acyl-sn-glycero-3-phosphoethanolamine (n-C14:0) [cytosol] | several | - | - | -
2-Acyl-sn-glycero-3-phosphoethanolamine (n-C14:1) transporter via facilitated diffusion (periplasm) | 2-Acyl-sn-glycero-3-phosphoethanolamine (n-C14:1) [periplasm] → 2-Acyl-sn-glycero-3-phosphoethanolamine (n-C14:1) [cytosol] | several | - | - | -
2-Acyl-sn-glycero-3-phosphoethanolamine (n-C16:0) transporter via facilitated diffusion (periplasm) | 2-Acyl-sn-glycero-3-phosphoethanolamine (n-C16:0) [periplasm] → 2-Acyl-sn-glycero-3-phosphoethanolamine (n-C16:0) [cytosol] | several | - | - | -
2-Acyl-sn-glycero-3-phosphoethanolamine (n-C16:1) transporter via facilitated diffusion (periplasm) | 2-Acyl-sn-glycero-3-phosphoethanolamine (n-C16:1) [periplasm] → 2-Acyl-sn-glycero-3-phosphoethanolamine (n-C16:1) [cytosol] | several | - | - | -
2-Acyl-sn-glycero-3-phosphoethanolamine (n-C18:0) transporter via facilitated diffusion (periplasm) | 2-Acyl-sn-glycero-3-phosphoethanolamine (n-C18:0) [periplasm] → 2-Acyl-sn-glycero-3-phosphoethanolamine (n-C18:0) [cytosol] | several | - | - | -
2-Acyl-sn-glycero-3-phosphoglycerol (n-C12:0) transporter via facilitated diffusion (periplasm) | 2-Acyl-sn-glycero-3-phosphoglycerol (n-C12:0) [periplasm] → 2-Acyl-sn-glycero-3-phosphoglycerol (n-C12:0) [cytosol] | several | - | - | -
2-Acyl-sn-glycero-3-phosphoglycerol (n-C14:0) transporter via facilitated diffusion (periplasm) | 2-Acyl-sn-glycero-3-phosphoglycerol (n-C14:0) [periplasm] → 2-Acyl-sn-glycero-3-phosphoglycerol (n-C14:0) [cytosol] | several | - | - | -
2-Acyl-sn-glycero-3-phosphoglycerol (n-C14:1) transporter via facilitated diffusion (periplasm) | 2-Acyl-sn-glycero-3-phosphoglycerol (n-C14:1) [periplasm] → 2-Acyl-sn-glycero-3-phosphoglycerol (n-C14:1) [cytosol] | several | - | - | -
2-Acyl-sn-glycero-3-phosphoglycerol (n-C16:0) transporter via facilitated diffusion (periplasm) | 2-Acyl-sn-glycero-3-phosphoglycerol (n-C16:0) [periplasm] → 2-Acyl-sn-glycero-3-phosphoglycerol (n-C16:0) [cytosol] | several | - | - | -
2-Acyl-sn-glycero-3-phosphoglycerol (n-C16:1) transporter via facilitated diffusion (periplasm) | 2-Acyl-sn-glycero-3-phosphoglycerol (n-C16:1) [periplasm] → 2-Acyl-sn-glycero-3-phosphoglycerol (n-C16:1) [cytosol] | several | - | - | -
2-Acyl-sn-glycero-3-phosphoglycerol (n-C18:0) transporter via facilitated diffusion (periplasm) | 2-Acyl-sn-glycero-3-phosphoglycerol (n-C18:0) [periplasm] → 2-Acyl-sn-glycero-3-phosphoglycerol (n-C18:0) [cytosol] | several | - | - | -
2-Acyl-sn-glycero-3-phosphoglycerol (n-C18:1) transporter via facilitated diffusion (periplasm) | 2-Acyl-sn-glycero-3-phosphoglycerol (n-C18:1) [periplasm] → 2-Acyl-sn-glycero-3-phosphoglycerol (n-C18:1) [cytosol] | several | - | - | -
2DHGLCNkt tpp | H+ [periplasm] + 2-Dehydro-D-gluconate [periplasm] → H+ [cytosol] + 2-Dehydro-D-gluconate [cytosol] | several | - | - | -
3,4DHBZ1t LPAREN pp RPAREN | H+ [periplasm] + 3,4-Dihydroxybenzoate [periplasm] ⇌ H+ [cytosol] + 3,4-Dihydroxybenzoate [cytosol] | several | - | WP_089226000.1 | -
4-hydroxybenzoaldehyde transport in via proton symport  (periplasm) | H+ [periplasm] + 4-Hydroxybenzaldehyde [periplasm] → H+ [cytosol] + 4-Hydroxybenzaldehyde [cytosol] | several | - | - | -
4 hydroxyphenylacetate transport in via proton symport periplasm | H+ [periplasm] + 4-Hydroxyphenylacetate [periplasm] → H+ [cytosol] + 4-Hydroxyphenylacetate [cytosol] | several | - | OIE69_RS10965 [WP_089223115_1] | -
Adenine transport via proton symport (reversible) (periplasm) | Adenine [periplasm] + H+ [periplasm] ⇌ Adenine [cytosol] + H+ [cytosol] | several | - | WP_089222481.1 | -
Adenosine transport in via proton symport (periplasm) | Adenosine [periplasm] + H+ [periplasm] ⇌ Adenosine [cytosol] + H+ [cytosol] | several | - | - | -
2-oxoglutarate reversible transport via symport (periplasm) | 2-Oxoglutarate [periplasm] + H+ [periplasm] ⇌ 2-Oxoglutarate [cytosol] + H+ [cytosol] | several | - | WP_089226586.1 or WP_089229434.1 | -
D-alanyl-D-alanine (DalaDala) transport via ABC system (periplasm) | ATP [cytosol] + H2O [cytosol] + D-Alanyl-D-alanine [periplasm] → ADP [cytosol] + D-Alanyl-D-alanine [cytosol] + H+ [cytosol] + Phosphate [cytosol] | several | - | (WP_089223728.1 and WP_089224154.1 and WP_089224155.1 and WP_089225035.1 and WP_089225232.1) or (WP_089224145.1 and WP_089224153.1 and WP_089224155.1 and WP_089225035.1 and WP_089225232.1) or (WP_089224148.1 and WP_089224153.1 and WP_089224154.1 and WP_089224155.1 and WP_089225035.1) or (WP_089224153.1 and WP_089224154.1 and WP_089224155.1 and WP_089225035.1 and WP_089225232.1) | -
L-alanine transport in via proton symport (periplasm) | L-Alanine [periplasm] + H+ [periplasm] → L-Alanine [cytosol] + H+ [cytosol] | several | - | WP_089225822.1 | -
L-arginine transport via ABC system (periplasm) | ATP [cytosol] + H2O [cytosol] + L-Arginine [periplasm] → ADP [cytosol] + L-Arginine [cytosol] + H+ [cytosol] + Phosphate [cytosol] | several | 3.6.3.21 | WP_089225211.1 and OIE69_RS15185 [WP_089225212_1] | -
Arsenite efflux via ATP hydrolysis (periplasm) | Arsenite [cytosol] + ATP [cytosol] + H2O [cytosol] → ADP [cytosol] + H+ [cytosol] + Phosphate [cytosol] + Arsenite [periplasm] | several | 3.6.3.16 | WP_089227462.1 | -
Arsenate reversible transport via symport (periplasm) | H+ [periplasm] + Arsenate [periplasm] ⇌ Arsenate [cytosol] + H+ [cytosol] | several | - | WP_089229417.1 | -
Beta-alanine transport in via proton symport (periplasm) | Beta-Alanine [periplasm] + H+ [periplasm] → Beta-Alanine [cytosol] + H+ [cytosol] | several | - | WP_089225822.1 | -
Butanesulfonate transport via ABC system (periplasm) | ATP [cytosol] + H2O [cytosol] + Butanesulfonate [periplasm] → ADP [cytosol] + Butanesulfonate [cytosol] + H+ [cytosol] + Phosphate [cytosol] | several | - | (WP_089222931.1 and WP_089222932.1 and WP_089222933.1) or (WP_089223391.1 and WP_089223392.1 and WP_089223393.1) or (WP_089223391.1 and WP_089223393.1 and WP_089225748.1) | -
Benzaldehyde transport in via proton symport (periplasm) | H+ [periplasm] + Benzaldehyde [periplasm] → H+ [cytosol] + Benzaldehyde [cytosol] | several | - | - | -
Benzoate transport in via proton symport (periplasm) | H+ [periplasm] + Benzoate [periplasm] → H+ [cytosol] + Benzoate [cytosol] | several | - | WP_089227342.1 | -
Calcium transport via ABC system (periplasm) | ATP [cytosol] + H2O [cytosol] + Calcium [periplasm] → ADP [cytosol] + Calcium [cytosol] + H+ [cytosol] + Phosphate [cytosol] | several | 3.6.3.8 | WP_089222483.1 or WP_089228389.1 | -
L-Cysteinylglycine (Cys-Gly) transport via ABC system (periplasm) | ATP [cytosol] + H2O [cytosol] + Cys-Gly [periplasm] → ADP [cytosol] + Cys-Gly [cytosol] + H+ [cytosol] + Phosphate [cytosol] | several | - | (WP_089223728.1 and WP_089224154.1 and WP_089224155.1 and WP_089225035.1 and WP_089225232.1) or (WP_089224145.1 and WP_089224153.1 and WP_089224155.1 and WP_089225035.1 and WP_089225232.1) or (WP_089224148.1 and WP_089224153.1 and WP_089224154.1 and WP_089224155.1 and WP_089225035.1) or (WP_089224153.1 and WP_089224154.1 and WP_089224155.1 and WP_089225035.1 and WP_089225232.1) | -
Choline transport via ABC system (periplasm) | ATP [cytosol] + H2O [cytosol] + Choline [periplasm] → ADP [cytosol] + Choline [cytosol] + H+ [cytosol] + Phosphate [cytosol] | several | - | WP_089222533.1 and WP_089225804.1 and WP_089225806.1 | -
CO2 transporter via diffusion (periplasm) | CO2 [periplasm] ⇌ CO2 [cytosol] | several | - | none (spontaneous) | -
L-carnitine transport via ABC system (periplasm) | ATP [cytosol] + H2O [cytosol] + L-Carnitine [periplasm] → ADP [cytosol] + L-Carnitine [cytosol] + H+ [cytosol] + Phosphate [cytosol] | several | - | WP_089222533.1 and WP_089225804.1 and WP_089225806.1 | -
L-carnitine outward transport (H+ antiport) | L-Carnitine [periplasm] + H+ [periplasm] ⇌ L-Carnitine [cytosol] + H+ [cytosol] | several | - | - | -
L-cysteine export via facilitated transport | L-Cysteine [cytosol] → L-Cysteine [periplasm] | several | - | WP_089224538.1 | -
Cytidine transport in via proton symport (periplasm) | Cytidine [periplasm] + H+ [periplasm] ⇌ Cytidine [cytosol] + H+ [cytosol] | several | - | - | -
D-alanine transport in via proton symport (periplasm) | D-Alanine [periplasm] + H+ [periplasm] → D-Alanine [cytosol] + H+ [cytosol] | several | - | WP_089225822.1 | -
D-arabinose transport via proton antiport (periplasm) | H+ [periplasm] + D Arabinose [cytosol] → H+ [cytosol] + D Arabinose [periplasm] | several | - | WP_089223840.1 or WP_089225934.1 | -
D-serine transport in via proton symport (periplasm) | H+ [periplasm] + D-Serine [periplasm] → H+ [cytosol] + D-Serine [cytosol] | several | - | WP_089225822.1 | -
Ethanesulfonate transport via ABC system (periplasm) | ATP [cytosol] + H2O [cytosol] + Ethanesulfonate [periplasm] → ADP [cytosol] + Ethanesulfonate [cytosol] + H+ [cytosol] + Phosphate [cytosol] | several | - | (WP_089222931.1 and WP_089222932.1 and WP_089222933.1) or (WP_089223391.1 and WP_089223392.1 and WP_089223393.1) or (WP_089223391.1 and WP_089223393.1 and WP_089225748.1) | -
Ethanol reversible transport via diffusion (periplasm) | Ethanol [periplasm] ⇌ Ethanol [cytosol] | several | - | none (spontaneous) | -
Iron (II) transport via ABC system (GTP) (periplasm) | GTP [cytosol] + H2O [cytosol] + Fe2+ [periplasm] → Fe2+ [cytosol] + GDP [cytosol] + H+ [cytosol] + Phosphate [cytosol] | several | - | WP_089226914.1 | -
Iron (III) transport via ABC system (GTP) (periplasm) | GTP [cytosol] + H2O [cytosol] + Fe3+ [periplasm] → Fe3+ [cytosol] + GDP [cytosol] + H+ [cytosol] + Phosphate [cytosol] | several | - | WP_089226914.1 | -
Enterochelin transport2 via ABC system periplasm | ATP [cytosol] + Enterochelin [cytosol] + H2O [cytosol] → ADP [cytosol] + H+ [cytosol] + Phosphate [cytosol] + Enterochelin [periplasm] | several | - | WP_089225967.1 | -
Enterochelin transport (secretion) | Enterochelin [cytosol] + H+ [periplasm] → H+ [cytosol] + Enterochelin [periplasm] | several | - | WP_089221748.1 or WP_089223442.1 | -
Sn-glycerol-3-phosphoethanolamine transport via ABC system (periplasm) | ATP [cytosol] + H2O [cytosol] + Sn-Glycero-3-phosphoethanolamine [periplasm] → ADP [cytosol] + Sn-Glycero-3-phosphoethanolamine [cytosol] + H+ [cytosol] + Phosphate [cytosol] | several | - | WP_089222911.1 and WP_089223239.1 and WP_089223789.1 and WP_089227897.1 | -
Sn-glycerol-3-phosphoglycerol transport via ABC system (periplasm) | ATP [cytosol] + H2O [cytosol] + Glycerophosphoglycerol [periplasm] → ADP [cytosol] + Glycerophosphoglycerol [cytosol] + H+ [cytosol] + Phosphate [cytosol] | several | - | WP_089222911.1 and WP_089223239.1 and WP_089223789.1 and WP_089227897.1 | -
D-galactose transport in via proton symport (periplasm) | D-Galactose [periplasm] + H+ [periplasm] → D-Galactose [cytosol] + H+ [cytosol] | several | - | WP_089226852.1 | -
D-gluconate transport via proton symport, reversible (periplasm) | D-Gluconate [periplasm] + H+ [periplasm] ⇌ D-Gluconate [cytosol] + H+ [cytosol] | several | - | WP_089226186.1 or WP_089228175.1 | -
D-glucarate transport via proton symport, reversible (periplasm) | D-Glucarate [periplasm] + H+ [periplasm] ⇌ D-Glucarate [cytosol] + H+ [cytosol] | several | - | WP_089227526.1 | -
D-glucose transport in via proton symport (periplasm) | D-Glucose [periplasm] + H+ [periplasm] → D-Glucose [cytosol] + H+ [cytosol] | several | - | WP_089226852.1 or WP_089227989.1 | -
D-glucuronate transport via proton symport, reversible (periplasm) | D-Glucuronate [periplasm] + H+ [periplasm] ⇌ D-Glucuronate [cytosol] + H+ [cytosol] | several | - | - | -
Sn-Glycerol 3-phosphate transport via ABC system (periplasm) | ATP [cytosol] + H2O [cytosol] + Glycerol 3-phosphate [periplasm] → ADP [cytosol] + Glycerol 3-phosphate [cytosol] + H+ [cytosol] + Phosphate [cytosol] | several | 3.6.3.20 | WP_089222911.1 and WP_089223239.1 and WP_089223789.1 and WP_089227897.1 | -
Glycerol transport via channel (periplasm) | Glycerol [cytosol] ⇌ Glycerol [periplasm] | several | - | WP_089224798.1 (can also be spontaneous) | -
Glycine transport in via proton symport (periplasm) | Glycine [periplasm] + H+ [periplasm] → Glycine [cytosol] + H+ [cytosol] | several | - | WP_089225822.1 | -
Guanosine transport in via proton symport (periplasm) | Guanosine [periplasm] + H+ [periplasm] → Guanosine [cytosol] + H+ [cytosol] | several | - | - | -
Guanine transport in via proton symport (periplasm) | Guanine [periplasm] + H+ [periplasm] → Guanine [cytosol] + H+ [cytosol] | several | - | WP_089224636.1 | -
H2O transport via diffusion (periplasm) | H2O [periplasm] ⇌ H2O [cytosol] | several | - | WP_089228763.1 (can also be spontaneous) | -
Hydrogen transport diffusion (periplasm) | H2 [periplasm] ⇌ H2 [cytosol] | several | - | none (spontaneous) | -
Hexanoate transport via proton symport, reversible (periplasm) | H+ [periplasm] + Hexanoate (n-C6:0) [periplasm] ⇌ H+ [cytosol] + Hexanoate (n-C6:0) [cytosol] | several | - | - | -
L-histidine transport via ABC system (periplasm) | ATP [cytosol] + H2O [cytosol] + L-Histidine [periplasm] → ADP [cytosol] + H+ [cytosol] + L-Histidine [cytosol] + Phosphate [cytosol] | several | 3.6.3.21 | WP_089225211.1 and OIE69_RS15185 [WP_089225212_1] | -
Hypoxanthine transport in via proton symport (periplasm) | H+ [periplasm] + Hypoxanthine [periplasm] → H+ [cytosol] + Hypoxanthine [cytosol] | several | - | WP_089224636.1 | -
L-isoleucine transport via ABC system (periplasm) | ATP [cytosol] + H2O [cytosol] + L-Isoleucine [periplasm] → ADP [cytosol] + H+ [cytosol] + L-Isoleucine [cytosol] + Phosphate [cytosol] | several | - | (WP_018557217.1 and WP_089221981.1 and WP_089221982.1 and WP_089221983.1 and WP_089221984.1) or (WP_089221981.1 and WP_089221982.1 and WP_089227042.1 and WP_089227043.1 and WP_089227132.1) | -
Na+/myo-inositol symporter (periplasm) | Myo-Inositol [periplasm] + Sodium [periplasm] → Myo-Inositol [cytosol] + Sodium [cytosol] | several | - | WP_089222320.1 | -
Isethionate transport via ABC system (periplasm) | ATP [cytosol] + H2O [cytosol] + Isethionic acid [periplasm] → ADP [cytosol] + H+ [cytosol] + Isethionic acid [cytosol] + Phosphate [cytosol] | several | - | (WP_089222931.1 and WP_089222932.1 and WP_089222933.1) or (WP_089223391.1 and WP_089223392.1 and WP_089223393.1) or (WP_089223391.1 and WP_089223393.1 and WP_089225748.1) | -
Lactose transport via proton aniport (periplasm) | Lactose [cytosol] + H+ [periplasm] → H+ [cytosol] + Lactose [periplasm] | several | - | WP_089223840.1 | -
L-cysteate transport via ABC system (periplasm) | ATP [cytosol] + H2O [cytosol] + L-Cysteate [periplasm] → ADP [cytosol] + H+ [cytosol] + Phosphate [cytosol] + L-Cysteate [cytosol] | several | - | WP_089222931.1 and WP_089222932.1 and WP_089222933.1 | -
L-leucine transport via ABC system (periplasm) | ATP [cytosol] + H2O [cytosol] + L-Leucine [periplasm] → ADP [cytosol] + H+ [cytosol] + L-Leucine [cytosol] + Phosphate [cytosol] | several | - | (WP_018557217.1 and WP_089221982.1 and WP_089221983.1 and WP_089227044.1) or (WP_018557217.1 and WP_089221981.1 and WP_089221982.1 and WP_089221983.1 and WP_089221984.1) or (WP_018557217.1 and WP_089221982.1 and WP_089221983.1 and WP_089221984.1 and WP_089227044.1) or (WP_089221981.1 and WP_089221982.1 and WP_089227042.1 and WP_089227043.1 and WP_089227132.1) | -
Methanol reversible transport via diffusion (periplasm) | Methanol [periplasm] ⇌ Methanol [cytosol] | several | - | none (spontaneous) | -
Methanesulfonate transport via ABC system (periplasm) | ATP [cytosol] + H2O [cytosol] + Methanesulfonate [periplasm] → ADP [cytosol] + H+ [cytosol] + Methanesulfonate [cytosol] + Phosphate [cytosol] | several | - | (WP_089222931.1 and WP_089222932.1 and WP_089222933.1) or (WP_089223391.1 and WP_089223392.1 and WP_089223393.1) or (WP_089223391.1 and WP_089223393.1 and WP_089225748.1) | -
Oxalate:Formate antiporter (periplasm) | Formate [cytosol] + Oxalate [periplasm] ⇌ Oxalate [cytosol] + Formate [periplasm] | several | - | WP_089223255.1 | -
Phosphatidate transport via ABC system (n-C12:0, periplasm) | ATP [cytosol] + H2O [cytosol] + 1,2-didodecanoyl-sn-glycerol 3-phosphate [cytosol] → ADP [cytosol] + H+ [cytosol] + Phosphate [cytosol] + 1,2-didodecanoyl-sn-glycerol 3-phosphate [periplasm] | several | - | WP_089222141.1 | -
Phosphatidate transport via ABC system (n-C14:0, periplasm) | ATP [cytosol] + H2O [cytosol] + 1,2-ditetradecanoyl-sn-glycerol 3-phosphate [cytosol] → ADP [cytosol] + H+ [cytosol] + Phosphate [cytosol] + 1,2-ditetradecanoyl-sn-glycerol 3-phosphate [periplasm] | several | - | WP_089222141.1 | -
Phosphatidate transport via ABC system (n-C14:1, periplasm) | ATP [cytosol] + H2O [cytosol] + 1,2-ditetradec-7-enoyl-sn-glycerol 3-phosphate [cytosol] → ADP [cytosol] + H+ [cytosol] + Phosphate [cytosol] + 1,2-ditetradec-7-enoyl-sn-glycerol 3-phosphate [periplasm] | several | - | WP_089222141.1 | -
Phosphatidate transport via ABC system (n-C16:0, periplasm) | ATP [cytosol] + H2O [cytosol] + 1,2-dihexadecanoyl-sn-glycerol 3-phosphate [cytosol] → ADP [cytosol] + H+ [cytosol] + Phosphate [cytosol] + 1,2-dihexadecanoyl-sn-glycerol 3-phosphate [periplasm] | several | - | WP_089222141.1 | -
Phosphatidate transport via ABC system (n-C16:1, periplasm) | ATP [cytosol] + H2O [cytosol] + 1,2-dihexadec-9-enoyl-sn-glycerol 3-phosphate [cytosol] → ADP [cytosol] + H+ [cytosol] + Phosphate [cytosol] + 1,2-dihexadec-9-enoyl-sn-glycerol 3-phosphate [periplasm] | several | - | WP_089222141.1 | -
Phosphatidate transport via ABC system (n-C18:0, periplasm) | ATP [cytosol] + H2O [cytosol] + 1,2-dioctadecanoyl-sn-glycerol 3-phosphate [cytosol] → ADP [cytosol] + H+ [cytosol] + Phosphate [cytosol] + 1,2-dioctadecanoyl-sn-glycerol 3-phosphate [periplasm] | several | - | WP_089222141.1 | -
Phosphatidate transport via ABC system (n-C18:1, periplasm) | ATP [cytosol] + H2O [cytosol] + 1,2-dioctadec-11-enoyl-sn-glycerol 3-phosphate [cytosol] → ADP [cytosol] + H+ [cytosol] + Phosphate [cytosol] + 1,2-dioctadec-11-enoyl-sn-glycerol 3-phosphate [periplasm] | several | - | WP_089222141.1 | -
Phenylacetic acid transport via sodium symport MSF | Sodium [periplasm] + Phenylacetic acid [periplasm] ⇌ Sodium [cytosol] + Phenylacetic acid [cytosol] | several | - | - | -
Phosphatidylethanolamine transport via ABC system (n-C12:0, periplasm) | ATP [cytosol] + H2O [cytosol] + Phosphatidylethanolamine (didodecanoyl, n-C12:0) [cytosol] → ADP [cytosol] + H+ [cytosol] + Phosphate [cytosol] + Phosphatidylethanolamine (didodecanoyl, n-C12:0) [periplasm] | several | - | WP_089222141.1 or WP_089225069.1 | -
Phosphatidylethanolamine transport via ABC system (n-C14:0, periplasm) | ATP [cytosol] + H2O [cytosol] + Phosphatidylethanolamine (ditetradecanoyl, n-C14:0) [cytosol] → ADP [cytosol] + H+ [cytosol] + Phosphate [cytosol] + Phosphatidylethanolamine (ditetradecanoyl, n-C14:0) [periplasm] | several | - | WP_089222141.1 | -
Phosphatidylethanolamine transport via ABC system (n-C14:1, periplasm) | ATP [cytosol] + H2O [cytosol] + Phosphatidylethanolamine (ditetradec-7-enoyl, n-C14:1) [cytosol] → ADP [cytosol] + H+ [cytosol] + Phosphate [cytosol] + Phosphatidylethanolamine (ditetradec-7-enoyl, n-C14:1) [periplasm] | several | - | WP_089222141.1 | -
Phosphatidylethanolamine transport via ABC system (n-C16:0, periplasm) | ATP [cytosol] + H2O [cytosol] + Phosphatidylethanolamine (dihexadecanoyl, n-C16:0) [cytosol] → ADP [cytosol] + H+ [cytosol] + Phosphate [cytosol] + Phosphatidylethanolamine (dihexadecanoyl, n-C16:0) [periplasm] | several | - | WP_089222141.1 or WP_089225069.1 | -
Phosphatidylethanolamine transport via ABC system (n-C16:1, periplasm) | ATP [cytosol] + H2O [cytosol] + Phosphatidylethanolamine (dihexadec-9enoyl, n-C16:1) [cytosol] → ADP [cytosol] + H+ [cytosol] + Phosphate [cytosol] + Phosphatidylethanolamine (dihexadec-9enoyl, n-C16:1) [periplasm] | several | - | WP_089222141.1 or WP_089225069.1 | -
Phosphatidylethanolamine transport via ABC system (n-C18:0, periplasm) | ATP [cytosol] + H2O [cytosol] + Phosphatidylethanolamine (dioctadecanoyl, n-C18:0) [cytosol] → ADP [cytosol] + H+ [cytosol] + Phosphate [cytosol] + Phosphatidylethanolamine (dioctadecanoyl, n-C18:0) [periplasm] | several | - | WP_089222141.1 or WP_089225069.1 | -
Phosphatidylglycerol transport via ABC system (n-C12:0, periplasm) | ATP [cytosol] + H2O [cytosol] + Phosphatidylglycerol (didodecanoyl, n-C12:0) [cytosol] → ADP [cytosol] + H+ [cytosol] + Phosphate [cytosol] + Phosphatidylglycerol (didodecanoyl, n-C12:0) [periplasm] | several | - | WP_089222141.1 | -
Phosphatidylglycerol transport via ABC system (n-C14:0, periplasm) | ATP [cytosol] + H2O [cytosol] + Phosphatidylglycerol (ditetradecanoyl, n-C14:0) [cytosol] → ADP [cytosol] + H+ [cytosol] + Phosphate [cytosol] + Phosphatidylglycerol (ditetradecanoyl, n-C14:0) [periplasm] | several | - | WP_089222141.1 | -
Phosphatidylglycerol transport via ABC system (n-C14:1, periplasm) | ATP [cytosol] + H2O [cytosol] + Phosphatidylglycerol (ditetradec-7-enoyl, n-C14:1) [cytosol] → ADP [cytosol] + H+ [cytosol] + Phosphate [cytosol] + Phosphatidylglycerol (ditetradec-7-enoyl, n-C14:1) [periplasm] | several | - | WP_089222141.1 | -
Phosphatidylglycerol transport via ABC system (n-C16:0, periplasm) | ATP [cytosol] + H2O [cytosol] + Phosphatidylglycerol (dihexadecanoyl, n-C16:0) [cytosol] → ADP [cytosol] + H+ [cytosol] + Phosphate [cytosol] + Phosphatidylglycerol (dihexadecanoyl, n-C16:0) [periplasm] | several | - | WP_089222141.1 | -
Phosphatidylglycerol transport via ABC system (n-C16:1, periplasm) | ATP [cytosol] + H2O [cytosol] + Phosphatidylglycerol (dihexadec-9-enoyl, n-C16:1) [cytosol] → ADP [cytosol] + H+ [cytosol] + Phosphate [cytosol] + Phosphatidylglycerol (dihexadec-9-enoyl, n-C16:1) [periplasm] | several | - | WP_089222141.1 | -
Phosphatidylglycerol transport via ABC system (n-C18:0, periplasm) | ATP [cytosol] + H2O [cytosol] + Phosphatidylglycerol (dioctadecanoyl, n-C18:0) [cytosol] → ADP [cytosol] + H+ [cytosol] + Phosphate [cytosol] + Phosphatidylglycerol (dioctadecanoyl, n-C18:0) [periplasm] | several | - | WP_089222141.1 | -
Phosphatidylglycerol transport via ABC system (n-C18:1, periplasm) | ATP [cytosol] + H2O [cytosol] + Phosphatidylglycerol (dioctadec-11-enoyl, n-C18:1) [cytosol] → ADP [cytosol] + H+ [cytosol] + Phosphate [cytosol] + Phosphatidylglycerol (dioctadec-11-enoyl, n-C18:1) [periplasm] | several | - | WP_089222141.1 | -
Phosphatidylglycerophosphate transport via ABC system (n-C16:0, periplasm) | ATP [cytosol] + H2O [cytosol] + Phosphatidylglycerophosphate (dihexadecanoyl, n-C16:0) [cytosol] → ADP [cytosol] + H+ [cytosol] + Phosphate [cytosol] + Phosphatidylglycerophosphate (dihexadecanoyl, n-C16:0) [periplasm] | several | - | WP_089222141.1 or WP_089225069.1 | -
Phosphatidylglycerophosphate transport via ABC system (n-C16:1, periplasm) | ATP [cytosol] + H2O [cytosol] + Phosphatidylglycerophosphate (dihexadec-9-enoyl, n-C16:1) [cytosol] → ADP [cytosol] + H+ [cytosol] + Phosphate [cytosol] + Phosphatidylglycerophosphate (dihexadec-9-enoyl, n-C16:1) [periplasm] | several | - | WP_089222141.1 or WP_089225069.1 | -
Protoheme transport via ABC system (periplasm) | ATP [cytosol] + H2O [cytosol] + Protoheme [cytosol] → ADP [cytosol] + H+ [cytosol] + Phosphate [cytosol] + Protoheme [periplasm] | several | 3.6.3.41 | - | -
Inorganic diphosphatase (one proton translocation) (periplasm) | H2O [cytosol] + Diphosphate [cytosol] → 2 Phosphate [cytosol] + H+ [periplasm] | several | 3.6.1.1 | WP_089225262.1 | -
Na+/Propionate symporter (periplasm) | Sodium [periplasm] + Propionate (n-C3:0) [periplasm] → Sodium [cytosol] + Propionate (n-C3:0) [cytosol] | several | - | - | -
L-proline transport via ABC system (periplasm) | ATP [cytosol] + H2O [cytosol] + L-Proline [periplasm] → ADP [cytosol] + H+ [cytosol] + Phosphate [cytosol] + L-Proline [cytosol] | several | - | WP_089222533.1 and WP_089225804.1 and WP_089225806.1 | -
L-proline reversible transport via proton symport (periplasm) | H+ [periplasm] + L-Proline [periplasm] ⇌ H+ [cytosol] + L-Proline [cytosol] | several | - | - | -
L-Prolinylglycine (Pro-Gly) transport via ABC system (periplasm) | ATP [cytosol] + H2O [cytosol] + L-Prolinylglycine [periplasm] → ADP [cytosol] + H+ [cytosol] + Phosphate [cytosol] + L-Prolinylglycine [cytosol] | several | - | (WP_089223728.1 and WP_089224154.1 and WP_089224155.1 and WP_089225035.1 and WP_089225232.1) or (WP_089224145.1 and WP_089224153.1 and WP_089224155.1 and WP_089225035.1 and WP_089225232.1) or (WP_089224148.1 and WP_089224153.1 and WP_089224154.1 and WP_089224155.1 and WP_089225035.1) or (WP_089224153.1 and WP_089224154.1 and WP_089224155.1 and WP_089225035.1 and WP_089225232.1) | -
Putrescine transport via ABC system (periplasm) | ATP [cytosol] + H2O [cytosol] + Putrescine [periplasm] → ADP [cytosol] + H+ [cytosol] + Phosphate [cytosol] + Putrescine [cytosol] | several | 3.6.3.31 | WP_089225218.1 or (OIE69_RS13360 [WP_018561753_1] and OIE69_RS13355 [WP_089224913_1] and WP_089224914.1 and WP_089225218.1) or (OIE69_RS13360 [WP_018561753_1] and OIE69_RS13355 [WP_089224913_1] and WP_089224923.1 and WP_089225218.1) or (WP_089221599.1 and WP_089221600.1 and WP_089221601.1 and WP_089221602.1) | -
Putrescine transport in via proton symport | H+ [periplasm] + Putrescine [periplasm] → H+ [cytosol] + Putrescine [cytosol] | several | - | WP_089228074.1 | -
D-ribose transport via ABC system (periplasm) | ATP [cytosol] + H2O [cytosol] + D-Ribose [periplasm] → ADP [cytosol] + H+ [cytosol] + Phosphate [cytosol] + D-Ribose [cytosol] | several | 3.6.3.17 | WP_089222743.1 or (WP_089223675.1 and WP_089223676.1 and WP_089223677.1) or (WP_089222743.1 and WP_089223678.1 and WP_089225931.1 and WP_089227908.1) | -
Salmochelin S4 transport via ABC system periplasm | ATP [cytosol] + H2O [cytosol] + Salmochelin-S4 [cytosol] → ADP [cytosol] + H+ [cytosol] + Phosphate [cytosol] + Salmochelin-S4 [periplasm] | several | - | WP_089225967.1 | -
Salicin transport via PEPPyr  periplasm | Phosphoenolpyruvate [cytosol] + Salicin [periplasm] → Pyruvate [cytosol] + Salicin 6-phosphate [cytosol] | several | - | - | -
Shikimate transport in via proton symport (periplasm) | H+ [periplasm] + Shikimate [periplasm] → H+ [cytosol] + Shikimate [cytosol] | several | - | WP_089226754.1 | -
Spermidine transport via ABC system (periplasm) | ATP [cytosol] + H2O [cytosol] + Spermidine [periplasm] → ADP [cytosol] + H+ [cytosol] + Phosphate [cytosol] + Spermidine [cytosol] | several | 3.6.3.31 | (OIE69_RS13360 [WP_018561753_1] and OIE69_RS13355 [WP_089224913_1] and WP_089224914.1 and WP_089225218.1) or (WP_089221599.1 and WP_089221600.1 and WP_089221601.1 and WP_089221602.1) | -
Sulfoacetate transport via ABC system (periplasm) | ATP [cytosol] + H2O [cytosol] + Sulfoacetate [periplasm] → ADP [cytosol] + H+ [cytosol] + Phosphate [cytosol] + Sulfoacetate [cytosol] | several | - | (WP_089222931.1 and WP_089222932.1 and WP_089222933.1) or (WP_089223391.1 and WP_089223392.1 and WP_089223393.1) or (WP_089223391.1 and WP_089223393.1 and WP_089225748.1) | -
D Tartrate facilitated transport periplasm | D-tartrate [periplasm] ⇌ D-tartrate [cytosol] | several | - | - | -
Taurine transport via ABC system (periplasm) | ATP [cytosol] + H2O [cytosol] + Taurine [periplasm] → ADP [cytosol] + H+ [cytosol] + Phosphate [cytosol] + Taurine [cytosol] | several | 3.6.3.36 | (WP_089222931.1 and WP_089222932.1 and WP_089222933.1) or (WP_089223391.1 and WP_089223392.1 and WP_089223393.1) | -
Thymidine transport in via proton symport (periplasm) | H+ [periplasm] + Thymidine [periplasm] ⇌ H+ [cytosol] + Thymidine [cytosol] | several | - | - | -
UHBZ1t LPAREN pp RPAREN | H+ [periplasm] + 4-Hydroxybenzoate [periplasm] ⇌ 4-Hydroxybenzoate [cytosol] + H+ [cytosol] | several | - | WP_089226000.1 | -
Urea transport via facilitate diffusion (periplasm) | Urea [periplasm] ⇌ Urea [cytosol] | several | - | WP_089224798.1 | -
Uridine transport in via proton symport (periplasm) | H+ [periplasm] + Uridine [periplasm] ⇌ H+ [cytosol] + Uridine [cytosol] | several | - | - | -
L-valine transport via ABC system (periplasm) | ATP [cytosol] + H2O [cytosol] + L-Valine [periplasm] → ADP [cytosol] + H+ [cytosol] + Phosphate [cytosol] + L-Valine [cytosol] | several | - | (WP_018557217.1 and WP_089221981.1 and WP_089221982.1 and WP_089221983.1 and WP_089221984.1) or (WP_089221981.1 and WP_089221982.1 and WP_089227042.1 and WP_089227043.1 and WP_089227132.1) | -
Vanillinproton symport transport | H+ [periplasm] + Vanillin [periplasm] ⇌ H+ [cytosol] + Vanillin [cytosol] | several | - | - | -
Xanthosine transport via proton symport (periplasm) | H+ [periplasm] + Xanthosine [periplasm] ⇌ H+ [cytosol] + Xanthosine [cytosol] | several | - | - | -
L-xylulose transport in via proton symport (periplasm) | H+ [periplasm] + L-Xylulose [periplasm] → H+ [cytosol] + L-Xylulose [cytosol] | several | - | - | -
4-aminobutyrate transport in via proton symport (periplasm) | 4-Aminobutanoate [periplasm] + H+ [periplasm] → 4-Aminobutanoate [cytosol] + H+ [cytosol] | several | - | WP_089226939.1 | -
4-aminobutyrate/glutamate antiport (periplasm) | 4-Aminobutanoate [cytosol] + L-Glutamate [periplasm] ⇌ L-Glutamate [cytosol] + 4-Aminobutanoate [periplasm] | several | - | - | -
L-arabinose transport via proton symport (periplasm) | L-Arabinose [periplasm] + H+ [periplasm] ⇌ L-Arabinose [cytosol] + H+ [cytosol] | several | - | - | -
L-arabinose transport via proton antiport (periplasm) | L-Arabinose [cytosol] + H+ [periplasm] → H+ [cytosol] + L-Arabinose [periplasm] | several | - | WP_089223840.1 | -
Glutathione export via ABC system (cytoplasm to periplasm) | ATP [cytosol] + Reduced glutathione [cytosol] + H2O [cytosol] → ADP [cytosol] + H+ [cytosol] + Phosphate [cytosol] + Reduced glutathione [periplasm] | several | - | WP_089225671.1 | -
Reduced glutathione via ABC system (periplasm) | ATP [cytosol] + H2O [cytosol] + Reduced glutathione [periplasm] → ADP [cytosol] + Reduced glutathione [cytosol] + H+ [cytosol] + Phosphate [cytosol] | several | - | (WP_089222072.1 and WP_089224092.1 and WP_089224157.1 and WP_089225035.1) or (WP_089224092.1 and WP_089224095.1 and WP_089224157.1 and WP_089225035.1) or (WP_089224092.1 and WP_089224157.1 and WP_089225034.1 and WP_089225035.1) | -
L-lysine transport via ABC system (periplasm) | ATP [cytosol] + H2O [cytosol] + L-Lysine [periplasm] → ADP [cytosol] + H+ [cytosol] + L-Lysine [cytosol] + Phosphate [cytosol] | several | 3.6.3.21 | WP_089225211.1 and OIE69_RS15185 [WP_089225212_1] | -
L-lysine transport out via proton antiport (cytoplasm to periplasm) | L-Lysine [cytosol] + H+ [periplasm] → H+ [cytosol] + L-Lysine [periplasm] | several | - | WP_089229159.1 | -
Melibiose transport in via symport (periplasm) | H+ [periplasm] + Melibiose [periplasm] → H+ [cytosol] + Melibiose [cytosol] | several | - | WP_089226174.1 | -
Melibiose transport in via antiport (periplasm) | Melibiose [cytosol] + H+ [periplasm] → H+ [cytosol] + Melibiose [periplasm] | several | - | WP_089223840.1 | -
L-threonine transport via ABC system (periplasm) | ATP [cytosol] + H2O [cytosol] + L-Threonine [periplasm] → ADP [cytosol] + H+ [cytosol] + Phosphate [cytosol] + L-Threonine [cytosol] | several | - | WP_018557217.1 and WP_089221981.1 and WP_089221982.1 and WP_089221983.1 and WP_089221984.1 | -
L-threonine efflux transport via proton antiport (periplasm) | L-Threonine [cytosol] + H+ [periplasm] → H+ [cytosol] + L-Threonine [periplasm] | several | - | WP_089229302.1 | -

Genes: WP_089226000.1, OIE69_RS10965, WP_089226939.1, WP_089222481.1, WP_089226586.1, WP_089229434.1, WP_089223728.1, WP_089224154.1, WP_089224155.1, WP_089225035.1, WP_089225232.1, WP_089224145.1, WP_089224153.1, WP_089224148.1, WP_089225822.1, WP_089223840.1, WP_089225211.1, OIE69_RS15185, WP_089227462.1, WP_089229417.1, WP_089222931.1, WP_089222932.1, WP_089222933.1, WP_089223391.1, WP_089223392.1, WP_089223393.1, WP_089225748.1, WP_089227342.1, WP_089222483.1, WP_089228389.1, WP_089222533.1, WP_089225804.1, WP_089225806.1, WP_089224538.1, WP_089225934.1, WP_089226914.1, WP_089225967.1, WP_089221748.1, WP_089223442.1, WP_089222911.1, WP_089223239.1, WP_089223789.1, WP_089227897.1, WP_089226852.1, WP_089226186.1, WP_089228175.1, WP_089227526.1, WP_089227989.1, WP_089224798.1, WP_089225671.1, WP_089222072.1, WP_089224092.1, WP_089224157.1, WP_089224095.1, WP_089225034.1, WP_089224636.1, WP_089228763.1, WP_018557217.1, WP_089221981.1, WP_089221982.1, WP_089221983.1, WP_089221984.1, WP_089227042.1, WP_089227043.1, WP_089227132.1, WP_089222320.1, WP_089227044.1, WP_089229159.1, WP_089226174.1, WP_089223255.1, WP_089222141.1, WP_089225069.1, WP_089225262.1, WP_089225218.1, OIE69_RS13360, OIE69_RS13355, WP_089224914.1, WP_089224923.1, WP_089221599.1, WP_089221600.1, WP_089221601.1, WP_089221602.1, WP_089228074.1, WP_089222743.1, WP_089223675.1, WP_089223676.1, WP_089223677.1, WP_089223678.1, WP_089225931.1, WP_089227908.1, WP_089226754.1, WP_089229302.1

Subsystem: Transport, Inner Membrane